# Hmga1
Organism: Rattus norvegicus (translated from human by orthology)
Evidence: text mining, prediction, high-throughput screens or automatic expansion of pathway diagrams; not curated as such by hand
Identifier: Q8K585
Protein name: High mobility group protein HMG-I/HMG-Y

Text-mined or predicted regulation:
- D4A5V8 acts on Hmga1 [NetworKIN; PMID 17570479]
- Gsk3b acts on Hmga1 [NetworKIN; PMID 17570479]
- Prkcb (Protein kinase C beta type) acts on Hmga1 [NetworKIN; PMID 17570479]
- Prkdc acts on Hmga1 [NetworKIN; PMID 17570479]
- Hmga1 (High mobility group protein HMG-I/HMG-Y) induces transcription of Hmga1 [ExTRI; PMID 15378028, 16007157, 17510387, 18670638, 20335021, 21336378, 22389255]
- Myc (Myc proto-oncogene protein) induces transcription of Hmga1 [GEREDB; PMID 19729480]
- Transcription factors without a cited paper, each regulates transcription of Hmga1: A0A8I5ZMQ8, Esr1, Hnf4a, Mitf, Tfap2c, Zfp263 [PAZAR, DoRothEA confidence D]; A6J8V5, Fosl1, Jund, Zbtb7a [ENCODE-proximal]; A6JL80 [ARACNe-GTEx, ReMap, DoRothEA confidence C]; A6KC47, E2f4 [ARACNe-GTEx, PAZAR, DoRothEA confidence D]; Cebpd, E2f6, Foxp2, Smad4, Sox9, Sp4, Tfdp1, Zfx [ReMap, DoRothEA confidence D]; Egr1 [ENCODE-proximal, PAZAR, ReMap, DoRothEA confidence B]; Ets1 [HOCOMOCO, PAZAR, DoRothEA confidence C]; Fos [ENCODE-proximal, JASPAR, PAZAR, DoRothEA confidence C]; Pax6, Znf740 [JASPAR, ReMap, DoRothEA confidence C]
- Phosphorylation at Ser44 by Prkca [REACH; PMID 11406267]
- Phosphorylation at Thr77 by Cdk1 [Sparser; PMID 20123066, 33409278]; Cdk2 [KEA; PMID 17570479]; D4A5V8 [KEA; PMID 17570479]; Prkcb [KEA; PMID 17570479]
- Phosphorylation at Ser99 by A6J4J4 [KEA, REACH, Sparser; PMID 17570479, 20123066, 33409278]; Prkdc [KEA; PMID 17570479]